Organism: Hymenobacter edaphi. Proteins placed by automatic annotation (unreviewed entries).

Member: ribonucleoside-diphosphate reductase (EC 1.17.4.1). Genes: DLM85_22595 (A0A328B5L0), DLM85_22580 (A0A328B6Y1)
  a 2'-deoxyribonucleoside 5'-diphosphate + [thioredoxin]-disulfide + H2O = a ribonucleoside 5'-diphosphate + [thioredoxin]-dithiol [RHEA:23252]

Pathway: DNA replication (genetic information processing) in Hymenobacter edaphi.
